Organism: Litoreibacter ponti. Proteins placed by automatic annotation (unreviewed entries).

Member: glucosamine-1-phosphate N-acetyltransferase (EC 2.3.1.157); UDP-N-acetylglucosamine diphosphorylase (EC 2.7.7.23). Genes: glmU (C8N43_1241, A0A2T6BKJ7)
  alpha-D-glucosamine 1-phosphate + acetyl-CoA = N-acetyl-alpha-D-glucosamine 1-phosphate + CoA + H(+) [RHEA:13725]
  N-acetyl-alpha-D-glucosamine 1-phosphate + UTP + H(+) = UDP-N-acetyl-alpha-D-glucosamine + diphosphate [RHEA:13509]

Pathway: LPS lipid A biosynthesis (bacterial outer membrane biogenesis) in Litoreibacter ponti.
